Trehalose biosynthesis in Cellulomonas uda

Class: Glycan biosynthesis. Proteins placed by automatic annotation (unreviewed entries).

Member: trehalose-phosphatase (EC 3.1.3.12). Genes: CUD01_19780 (A0A4Y3KDT8)
  alpha,alpha-trehalose 6-phosphate + H2O = alpha,alpha-trehalose + phosphate [RHEA:23420]
Other members. Genes: CUD01_09450 (A0A4Y3K7I3)
